L-homocysteine biosynthesis in Thiocapsa marina 5811

Class: Amino-acid biosynthesis. Proteins placed by automatic annotation (unreviewed entries).

Sub-pathway: L-homocysteine from S-adenosyl-L-homocysteine
Step 1 of 1: adenosylhomocysteinase (EC 3.13.2.1). Genes: ahcY (ThimaDRAFT_1250, F9U824)
  S-adenosyl-L-homocysteine + H2O = L-homocysteine + adenosine [RHEA:21708]
